# Protein biosynthesis > translation initiation > mRNA loading > eIF4F mRNA unwinding complex

Organism: Eucalyptus grandis
Source: MapMan bin assignment (PLAZA 5.0)

Protein biosynthesis > translation initiation > mRNA loading > eIF4F mRNA unwinding complex > component eIF4E (2):
LOC104442557, LOC104445079

Protein biosynthesis > translation initiation > mRNA loading > eIF4F mRNA unwinding complex > component eIF4G (1):
- LOC104446386 (eukaryotic translation initiation factor 4G)

Identifier: 17.4.2.3
Parent bin: Protein biosynthesis > translation initiation > mRNA loading
Child terms with annotated genes: Protein biosynthesis > translation initiation > mRNA loading > eIF4F mRNA unwinding complex > component eIF4E (2); Protein biosynthesis > translation initiation > mRNA loading > eIF4F mRNA unwinding complex > component eIF4G (1)
